Fatty acid biosynthesis in Turnix velox

Class: Lipid metabolism. Proteins placed by automatic annotation (unreviewed entries).

Member: 3-hydroxyacyl-[acyl-carrier-protein] dehydratase (EC 4.2.1.59); 3-oxoacyl-[acyl-carrier-protein] reductase (EC 1.1.1.100); beta-ketoacyl-[acyl-carrier-protein] synthase I (EC 2.3.1.41); [acyl-carrier-protein] S-malonyltransferase (EC 2.3.1.39); enoyl-[acyl-carrier-protein] reductase (NADPH, Re-specific) (EC 1.3.1.39); enoyl-[acyl-carrier-protein] reductase (EC 1.3.1.104); oleoyl-[acyl-carrier-protein] hydrolase (EC 3.1.2.14); [acyl-carrier-protein] S-acetyltransferase (EC 2.3.1.38). Genes: Fasn (TURVEL_R13565, A0A7L3LSD5)
  a (3R)-hydroxyacyl-[ACP] = a (2E)-enoyl-[ACP] + H2O [RHEA:13097]
  (3R)-hydroxydecanoyl-[ACP] = (2E)-decenoyl-[ACP] + H2O [RHEA:41860]
  a (3R)-hydroxyacyl-[ACP] + NADP(+) = a 3-oxoacyl-[ACP] + NADPH + H(+) [RHEA:17397]
  a fatty acyl-[ACP] + malonyl-[ACP] + H(+) = a 3-oxoacyl-[ACP] + holo-[ACP] + CO2 [RHEA:22836]
  holo-[ACP] + malonyl-CoA = malonyl-[ACP] + CoA [RHEA:41792]
  tetradecanoyl-[ACP] + malonyl-[ACP] + H(+) = 3-oxohexadecanoyl-[ACP] + holo-[ACP] + CO2 [RHEA:41900]
  decanoyl-[ACP] + malonyl-[ACP] + H(+) = 3-oxododecanoyl-[ACP] + holo-[ACP] + CO2 [RHEA:41868]
  dodecanoyl-[ACP] + malonyl-[ACP] + H(+) = 3-oxotetradecanoyl-[ACP] + holo-[ACP] + CO2 [RHEA:41884]
  hexanoyl-[ACP] + malonyl-[ACP] + H(+) = 3-oxooctanoyl-[ACP] + holo-[ACP] + CO2 [RHEA:41836]
  octanoyl-[ACP] + malonyl-[ACP] + H(+) = 3-oxodecanoyl-[ACP] + holo-[ACP] + CO2 [RHEA:41852]
  butanoyl-[ACP] + malonyl-[ACP] + H(+) = 3-oxohexanoyl-[ACP] + holo-[ACP] + CO2 [RHEA:41820]
  a 2,3-saturated acyl-[ACP] + NADP(+) = a (2E)-enoyl-[ACP] + NADPH + H(+) [RHEA:22564]
  (3R)-hydroxyhexadecanoyl-[ACP] = (2E)-hexadecenoyl-[ACP] + H2O [RHEA:41908]
  (3R)-hydroxybutanoyl-[ACP] = (2E)-butenoyl-[ACP] + H2O [RHEA:41808]
  (3R)-hydroxytetradecanoyl-[ACP] = (2E)-tetradecenoyl-[ACP] + H2O [RHEA:41892]
  (3R)-hydroxyhexanoyl-[ACP] = (2E)-hexenoyl-[ACP] + H2O [RHEA:41828]
  3-oxodecanoyl-[ACP] + NADPH + H(+) = (3R)-hydroxydecanoyl-[ACP] + NADP(+) [RHEA:41856]
  3-oxooctanoyl-[ACP] + NADPH + H(+) = (3R)-hydroxyoctanoyl-[ACP] + NADP(+) [RHEA:41840]
  3-oxohexanoyl-[ACP] + NADPH + H(+) = (3R)-hydroxyhexanoyl-[ACP] + NADP(+) [RHEA:41824]
  hexadecanoyl-[ACP] + malonyl-[ACP] + H(+) = 3-oxooctadecanoyl-[ACP] + holo-[ACP] + CO2 [RHEA:41916]
  3-oxobutanoyl-[ACP] + NADPH + H(+) = (3R)-hydroxybutanoyl-[ACP] + NADP(+) [RHEA:41804]
  (2E)-butenoyl-[ACP] + NADPH + H(+) = butanoyl-[ACP] + NADP(+) [RHEA:41812]
  3-oxohexadecanoyl-[ACP] + NADPH + H(+) = (3R)-hydroxyhexadecanoyl-[ACP] + NADP(+) [RHEA:41904]
  (3R)-hydroxyoctanoyl-[ACP] = (2E)-octenoyl-[ACP] + H2O [RHEA:41844]
  (3R)-hydroxydodecanoyl-[ACP] = (2E)-dodecenoyl-[ACP] + H2O [RHEA:41876]
  hexadecanoyl-[ACP] + H2O = hexadecanoate + holo-[ACP] + H(+) [RHEA:41932]
  tetradecanoyl-[ACP] + H2O = tetradecanoate + holo-[ACP] + H(+) [RHEA:30123]
  (2E)-hexenoyl-[ACP] + NADPH + H(+) = hexanoyl-[ACP] + NADP(+) [RHEA:41832]
  (2E)-hexadecenoyl-[ACP] + NADPH + H(+) = hexadecanoyl-[ACP] + NADP(+) [RHEA:41912]
  3-oxooctadecanoyl-[ACP] + NADPH + H(+) = (3R)-hydroxyoctadecanoyl-[ACP] + NADP(+) [RHEA:41920]
  holo-[ACP] + acetyl-CoA = acetyl-[ACP] + CoA [RHEA:41788]
  (2E)-octadecenoyl-[ACP] + NADPH + H(+) = octadecanoyl-[ACP] + NADP(+) [RHEA:41928]
  (2E)-octenoyl-[ACP] + NADPH + H(+) = octanoyl-[ACP] + NADP(+) [RHEA:41848]
  (3R)-hydroxyoctadecanoyl-[ACP] = (2E)-octadecenoyl-[ACP] + H2O [RHEA:41924]
  3-oxododecanoyl-[ACP] + NADPH + H(+) = (3R)-hydroxydodecanoyl-[ACP] + NADP(+) [RHEA:41872]
  (2E)-decenoyl-[ACP] + NADPH + H(+) = decanoyl-[ACP] + NADP(+) [RHEA:41864]
  (2E)-dodecenoyl-[ACP] + NADPH + H(+) = dodecanoyl-[ACP] + NADP(+) [RHEA:41880]
  (2E)-tetradecenoyl-[ACP] + NADPH + H(+) = tetradecanoyl-[ACP] + NADP(+) [RHEA:41896]
  acetyl-[ACP] + malonyl-[ACP] + H(+) = 3-oxobutanoyl-[ACP] + holo-[ACP] + CO2 [RHEA:41800]
  3-oxotetradecanoyl-[ACP] + NADPH + H(+) = (3R)-hydroxytetradecanoyl-[ACP] + NADP(+) [RHEA:41888]
Member: [acyl-carrier-protein] S-malonyltransferase (EC 2.3.1.39). Genes: Mcat (TURVEL_R06916, A0A7L3LXX1)
  holo-[ACP] + malonyl-CoA = malonyl-[ACP] + CoA [RHEA:41792]
Member: very-long-chain (3R)-3-hydroxyacyl-CoA dehydratase (EC 4.2.1.134). Genes: Hacd2 (TURVEL_R12455, A0A7L3L2S1), Hacd4 (TURVEL_R12835, A0A7L3L9X0), Hacd3 (TURVEL_R03377, A0A7L3LFZ2), Hacd1 (TURVEL_R09965, A0A7L3LKZ1)
  a very-long-chain (3R)-3-hydroxyacyl-CoA = a very-long-chain (2E)-enoyl-CoA + H2O [RHEA:45812]
  (3R)-hydroxyhexadecanoyl-CoA = (2E)-hexadecenoyl-CoA + H2O [RHEA:39159]
